Organism: Ostreococcus lucimarinus
Source: MapMan bin assignment (Mercator4 X4, Ensembl Plants 39)

Genes assigned to this bin (1):
- OSTLU_34411 (MPT family transporter: inner membrane translocase (import) Tim50)

MapMan bin: Protein translocation > mitochondrion > inner mitochondrion membrane TIM translocation system > Tim50 component
Identifier: 23.2.3.7
Parent bin: Protein translocation > mitochondrion > inner mitochondrion membrane TIM translocation system
